Carbohydrates and related molecules in Novosphingobium tardaugens NBRC 16725
Subsystem of EMBL GEMs Novosphingobium tardaugens NBRC 16725, a genome-scale metabolic model of Novosphingobium tardaugens NBRC 16725. It holds 7 reactions and 3 genes.
The model file names no subsystems; reactions are grouped by the subsystem or pathway that their identifiers have in BiGG, VMH, KEGG or MetaCyc, so a group may be only a fragment of its pathway.

- H2O + NAD+ + Propanal -> 2 H+ + NADH + Propionate (n-C3:0) in the cytosol. Aldehyde dehydrogenase  propanal  NAD, encoded by WP_021691588.1.
- H2O + NAD+ + Aminoacetaldehyde -> Glycine + H+ + NADH in the cytosol. Aldehyde dehydrogenase  aminoacetaldehyde  NAD, encoded by WP_021691588.1.
- H2O + NAD+ + Hexanal -> 2 H+ + Hexanoate (n-C6:0) + NADH in the cytosol. Aldehyde dehydrogenase  hexanal  NAD (EC 1.2.1.3, 1.2.1.36, 1.2.1.48), encoded by WP_021691588.1.
- H2O + Formamide -> Formate + Ammonium in the cytosol. FORAMD (EC 3.5.1.49), encoded by WP_021691848.1.
- 2 Glyoxylate + H+ -> CO2 + 2 Hydroxy 3 oxopropanoate in the cytosol. Glyoxalate carboligase (EC 4.1.1.47), no gene assigned.
- (R)-Glycerate + NAD+ <-> H+ + NADH + 2 Hydroxy 3 oxopropanoate in the cytosol. 2 hydroxy 3 oxopropionate reductase  NAD (EC 1.1.1, 1.1.1.60), encoded by WP_021690355.1.
- 2-Methylcitrate <-> Methylisocitrate in the cytosol. Methyl cis aconitase, no gene assigned.

Genes: WP_021691588.1, WP_021691848.1, WP_021690355.1